Ubiquinone biosynthesis in Sapajus apella

Class: Cofactor biosynthesis. Proteins placed by automatic annotation (unreviewed entries).

Member: 4-hydroxybenzoate polyprenyltransferase (EC 2.5.1.39). Genes: COQ2 (A0A6J3ELS4)
  an all-trans-polyprenyl diphosphate + 4-hydroxybenzoate = a 4-hydroxy-3-(all-trans-polyprenyl)benzoate + diphosphate [RHEA:44504]
  all-trans-decaprenyl diphosphate + 4-hydroxybenzoate = 4-hydroxy-3-(all-trans-decaprenyl)benzoate + diphosphate [RHEA:44564]
  all-trans-nonaprenyl diphosphate + 4-hydroxybenzoate = 4-hydroxy-3-(all-trans-nonaprenyl)benzoate + diphosphate [RHEA:17709]
Member: 4-hydroxybenzoate polyprenyltransferase (EC 2.5.1.39). Genes: UBIAD1 (A0A6J3JN12)
  all-trans-decaprenyl diphosphate + 4-hydroxybenzoate = 4-hydroxy-3-(all-trans-decaprenyl)benzoate + diphosphate [RHEA:44564]
  menadiol + (2E,6E,10E)-geranylgeranyl diphosphate = menaquinol-4 + diphosphate [RHEA:74083]
Member: 2-methoxy-6-polyprenyl-1,4-benzoquinol methylase (EC 2.1.1.201). Genes: COQ5 (A0A6J3ETX9)
  2-methoxy-6-(all-trans-decaprenyl)benzene-1,4-diol + S-adenosyl-L-methionine = 5-methoxy-2-methyl-3-(all-trans-decaprenyl)benzene-1,4-diol + S-adenosyl-L-homocysteine + H(+) [RHEA:44764]
Member: 3-demethoxyubiquinol 3-hydroxylase (EC 1.14.99.60). Genes: COQ7 (A0A6J3EZE4)
  a 5-methoxy-2-methyl-3-(all-trans-polyprenyl)benzene-1,4-diol + AH2 + O2 = a 3-demethylubiquinol + A + H2O [RHEA:50908]
Member: 3-demethylubiquinol 3-O-methyltransferase (EC 2.1.1.64); polyprenyldihydroxybenzoate methyltransferase (EC 2.1.1.114). Genes: COQ3 (A0A6J3HN92)
  a 3-demethylubiquinone + S-adenosyl-L-methionine = a ubiquinone + S-adenosyl-L-homocysteine [RHEA:81215]
  3-demethylubiquinol-10 + S-adenosyl-L-methionine = ubiquinol-10 + S-adenosyl-L-homocysteine + H(+) [RHEA:44412]
  3,4-dihydroxy-5-(all-trans-decaprenyl)benzoate + S-adenosyl-L-methionine = 4-hydroxy-3-methoxy-5-(all-trans-decaprenyl)benzoate + S-adenosyl-L-homocysteine + H(+) [RHEA:44492]
Member: polyprenyldihydroxybenzoate methyltransferase (EC 2.1.1.114); 3-demethylubiquinol 3-O-methyltransferase (EC 2.1.1.64). Genes: COQ3 (A0A6J3HKL9)
  a 3-demethylubiquinone + S-adenosyl-L-methionine = a ubiquinone + S-adenosyl-L-homocysteine [RHEA:81215]
  3,4-dihydroxy-5-(all-trans-decaprenyl)benzoate + S-adenosyl-L-methionine = 4-hydroxy-3-methoxy-5-(all-trans-decaprenyl)benzoate + S-adenosyl-L-homocysteine + H(+) [RHEA:44492]
  3-demethylubiquinol-10 + S-adenosyl-L-methionine = ubiquinol-10 + S-adenosyl-L-homocysteine + H(+) [RHEA:44412]
Member: 4-hydroxy-3-methoxy-5-polyprenylbenzoate decarboxylase (EC 4.1.1.130). Genes: COQ4 (A0A6J3G653)
  4-hydroxy-3-methoxy-5-(all-trans-decaprenyl)benzoate + H(+) = 2-methoxy-6-(all-trans-decaprenyl)phenol + CO2 [RHEA:81275]
Member: 2-methoxy-6-polyprenylphenol 4-hydroxylase (EC 1.14.15.46); 4-hydroxy-3-polyprenylbenzoate 5-hydroxylase (EC 1.14.15.45). Genes: COQ6 (A0A6J3IMN5)
  2-methoxy-6-(all-trans-decaprenyl)phenol + 2 reduced [2Fe-2S]-[ferredoxin] + O2 + 2 H(+) = 2-methoxy-6-(all-trans-decaprenyl)benzene-1,4-diol + 2 oxidized [2Fe-2S]-[ferredoxin] + H2O [RHEA:81295]
  4-hydroxy-3-(all-trans-decaprenyl)benzoate + 2 reduced [2Fe-2S]-[ferredoxin] + O2 + 2 H(+) = 3,4-dihydroxy-5-(all-trans-decaprenyl)benzoate + 2 oxidized [2Fe-2S]-[ferredoxin] + H2O [RHEA:81259]
Other members. Genes: COQ9 (A0A6J3ICD4), COQ8A (A0A6J3IS62)
